# Pyruvate metabolism - Shewanella psychrophila
KEGG pathway spsw00620
Organism: Shewanella psychrophila (Prokaryotes > Bacteria > other Gammaproteobacteria > Shewanella)
Genes are placed on KEGG's reference pathway by orthology. The organism may not use every step.
Class: Metabolism > Carbohydrate metabolism

Pyruvate oxidation, pyruvate => acetyl-CoA (module M00307, complete in this genome)
(1) Pyruvate + Thiamin diphosphate => 2-(alpha-Hydroxyethyl)thiamine diphosphate. Pyruvate + Thiamin diphosphate <=> 2-(alpha-Hydroxyethyl)thiamine diphosphate + CO2 (R00014, EC 1.2.4.1). Catalysed by pyruvate dehydrogenase E1 component: Sps_05379.
(2) 2-(alpha-Hydroxyethyl)thiamine diphosphate + Enzyme N6-(lipoyl)lysine <=> [Dihydrolipoyllysine-residue acetyltransferase] S-acetyldihydrolipoyllysine + Thiamin diphosphate (R03270, EC 1.2.4.1). Catalysed by pyruvate dehydrogenase E1 component: Sps_05379.
(3) [Dihydrolipoyllysine-residue acetyltransferase] S-acetyldihydrolipoyllysine <=> Acetyl-CoA + Enzyme N6-(dihydrolipoyl)lysine. Acetyl-CoA + Enzyme N6-(dihydrolipoyl)lysine <=> CoA + [Dihydrolipoyllysine-residue acetyltransferase] S-acetyldihydrolipoyllysine (R02569, EC 2.3.1.12). Catalysed by pyruvate dehydrogenase E2 component (dihydrolipoyllysine-residue acetyltransferase): Sps_05378.
Alternative to steps 1-3: Pyruvate => Acetyl-CoA. Pyruvate + CoA + NAD+ <=> Acetyl-CoA + CO2 + NADH + H+ (R00209, EC 1.2.1.104). Catalysed by pyruvate dehydrogenase E1 component: Sps_05379; dihydrolipoyl dehydrogenase: Sps_05377; pyruvate dehydrogenase E2 component (dihydrolipoyllysine-residue acetyltransferase): Sps_05378.
(4) Enzyme N6-(dihydrolipoyl)lysine <=> Enzyme N6-(lipoyl)lysine. Enzyme N6-(dihydrolipoyl)lysine + NAD+ <=> Enzyme N6-(lipoyl)lysine + NADH + H+ (R07618, EC 1.8.1.4). Catalysed by dihydrolipoyl dehydrogenase: Sps_05377.

Phosphate acetyltransferase-acetate kinase pathway, acetyl-CoA => acetate (module M00579, complete in this genome)
(1) Acetyl-CoA <=> Acetyl phosphate. Acetyl-CoA + Orthophosphate <=> CoA + Acetyl phosphate (R00230, EC 2.3.1.8). Catalysed by phosphate acetyltransferase: Sps_03568.
(2) Acetyl phosphate <=> Acetate. ATP + Acetate <=> ADP + Acetyl phosphate (R00315, EC 2.7.2.1). Catalysed by acetate kinase: Sps_03567.

Further reactions
(S)-Malate <=> Pyruvate + CO2. (S)-Malate + NADP+ <=> Pyruvate + CO2 + NADPH + H+ (R00216, EC 1.1.1.40). Catalysed by malate dehydrogenase (oxaloacetate-decarboxylating)(NADP+): Sps_01091, Sps_05361.
Oxaloacetate <=> (S)-Malate. (S)-Malate + NAD+ <=> Oxaloacetate + NADH + H+ (R00342, EC 1.1.1.37). Catalysed by malate dehydrogenase: Sps_02697.
Phosphoenolpyruvate => Pyruvate. ATP + Pyruvate <=> ADP + Phosphoenolpyruvate (R00200, EC 2.7.1.40). Catalysed by pyruvate kinase: Sps_01124.
Acetyl phosphate => Acetate. Acetyl phosphate + H2O <=> Acetate + Orthophosphate (R00317, EC 3.6.1.7). Catalysed by acylphosphatase: Sps_01654.
Acetyl-CoA + Formate <=> Pyruvate. Acetyl-CoA + Formate <=> CoA + Pyruvate (R00212, EC 2.3.1.54). Catalysed by formate C-acetyltransferase: Sps_03564.
Acetate <=> Acetyl adenylate. ATP + Acetate <=> Diphosphate + Acetyl adenylate (R00316, EC 6.2.1.1). Catalysed by acetyl-CoA synthetase: Sps_00523.
Acetyl adenylate <=> Acetyl-CoA. Acetyl adenylate + CoA <=> AMP + Acetyl-CoA (R00236, EC 6.2.1.1). Catalysed by acetyl-CoA synthetase: Sps_00523.
(S)-Malate <=> Pyruvate. (S)-Malate + NAD+ <=> Pyruvate + CO2 + NADH + H+ (R00214, EC 1.1.1.38). Catalysed by malate dehydrogenase (oxaloacetate-decarboxylating): Sps_04426.
Acetyl-CoA => Malonyl-CoA. ATP + Acetyl-CoA + HCO3- <=> ADP + Orthophosphate + Malonyl-CoA (R00742, EC 6.4.1.2). Catalysed by acetyl-CoA carboxylase, biotin carboxylase subunit: Sps_03033; acetyl-CoA carboxylase biotin carboxyl carrier protein: Sps_03032.
(R)-Lactate <=> Pyruvate. (R)-Lactate + NAD+ <=> Pyruvate + NADH + H+ (R00704, EC 1.1.1.28). Catalysed by D-lactate dehydrogenase: Sps_04933.
Phosphoenolpyruvate => Pyruvate. Nucleoside triphosphate + Pyruvate <=> NDP + Phosphoenolpyruvate (R02320, EC 2.7.1.40). Catalysed by pyruvate kinase: Sps_01124.
Oxaloacetate => Pyruvate. Oxaloacetate + 2 Sodium cation <=> Pyruvate + CO2 + 2 Sodium cation (R12212, EC 7.2.4.2). Catalysed by oxaloacetate decarboxylase (Na+ extruding) subunit alpha: Sps_04083; oxaloacetate decarboxylase (Na+ extruding) subunit gamma: Sps_04084; carboxybiotin decarboxylase: Sps_04082.
(S)-Malate <=> Fumarate. (S)-Malate <=> Fumarate + H2O (R01082, EC 4.2.1.2). Catalysed by fumarate hydratase, class I: Sps_00759; fumarate hydratase, class II: Sps_05224.
Fumarate => Succinate. Quinone + Succinate <=> Hydroquinone + Fumarate (R02164, EC 1.3.5.1). Catalysed by succinate dehydrogenase flavoprotein subunit: Sps_03074; succinate dehydrogenase iron-sulfur subunit: Sps_03073; succinate dehydrogenase subunit C: Sps_03075.
Acetaldehyde <=> Acetyl-CoA. Acetaldehyde + CoA + NAD+ <=> Acetyl-CoA + NADH + H+ (R00228, EC 1.2.1.10). Catalysed by acetaldehyde dehydrogenase / alcohol dehydrogenase: Sps_00769.
Acetaldehyde <=> Acetate. Acetaldehyde + NADP+ + H2O <=> Acetate + NADPH + H+ (R00711, EC 1.2.1.-). Catalysed by aldehyde dehydrogenase: Sps_00324.
Ethanol <=> Acetaldehyde. Ethanol + NAD+ <=> Acetaldehyde + NADH + H+ (R00754, EC 1.1.1.1). Catalysed by S-(hydroxymethyl)glutathione dehydrogenase / alcohol dehydrogenase: Sps_04287; acetaldehyde dehydrogenase / alcohol dehydrogenase: Sps_00769; alcohol dehydrogenase: Sps_02314.
(R)-S-Lactoylglutathione => (R)-Lactate. (R)-S-Lactoylglutathione + H2O <=> Glutathione + (R)-Lactate (R01736, EC 3.1.2.6). Catalysed by hydroxyacylglutathione hydrolase: Sps_01207, Sps_01716.
(R)-S-Lactoylglutathione <=> Methylglyoxal. (R)-S-Lactoylglutathione <=> Glutathione + Methylglyoxal (R02530, EC 4.4.1.5). Catalysed by lactoylglutathione lyase: Sps_00947, Sps_01156.

Modules complete in this genome
Phosphate acetyltransferase-acetate kinase pathway, acetyl-CoA => acetate (M00579)
CAM (Crassulacean acid metabolism), dark (M00168)
Pyruvate oxidation, pyruvate => acetyl-CoA (M00307)
